One subsystem of EMBL GEMs Legionella fallonii LLAP 10, a genome-scale metabolic model of Legionella fallonii LLAP 10: 6 reactions and 3 genes.
The model file names no subsystems; reactions are grouped by the subsystem or pathway that their identifiers have in BiGG, VMH, KEGG or MetaCyc, so a group may be only a fragment of its pathway.

reaction | equation | compartment | EC | gene rule | PMID
Dihydroxy acid dehydratase  2 3 dihydroxy 3 methylpentanoate | (R)-2,3-Dihydroxy-3-methylpentanoate -> H2O + R 2 Oxo 3 methylpentanoate | cytosol | - | - | -
Isoleucine dehydrogenase | H2O + L-Isoleucine + NAD+ <-> H+ + NADH + Ammonium + R 2 Oxo 3 methylpentanoate | cytosol | 1.4.1.20, 1.4.1.9 | WP_045096578.1 | -
Histidinol phosphate transaminase | L-Glutamate + 3-(Imidazol-4-yl)-2-oxopropyl phosphate -> 2-Oxoglutarate + H+ + L-Histidinol phosphate | cytosol | 2.6.1.9 | WP_045096040.1 | -
Methylmalonate semialdehyde dehydrogenase  acylating | CoA + NAD+ + S Methylmalonate semialdehyde -> CO2 + NADH + Propanoyl-CoA | cytosol | - | - | -
L methionine R oxide reductase  trdrd | Reduced thioredoxin + L methionine R oxide -> H2O + L-Methionine + Oxidized thioredoxin | cytosol | - | WP_045096665.1 | -
L methionine R oxide  H2O2 | Hydrogen peroxide + L-Methionine -> H2O + L methionine R oxide | cytosol | - | WP_045096665.1 | -

Genes: WP_045096040.1, WP_045096578.1, WP_045096665.1

Subsystem: Amino acids and related molecules